Organism: Thalassospira profundimaris. Proteins placed by automatic annotation (unreviewed entries).

Sub-pathway: L-homocysteine from O-succinyl-L-homoserine
Step 1 of 1. Genes: metZ (TH25_23255, A0A367WKH5), metZ (TH30_00055, A0A367X7M7)
  O-succinyl-L-homoserine + hydrogen sulfide = L-homocysteine + succinate [RHEA:27826]

Sub-pathway: L-homoserine from L-aspartate
Step 1 of 3: aspartate kinase (EC 2.7.2.4). Genes: TH30_16740 (A0A367WS19), TH25_08055 (A0A367XFU9)
  L-aspartate + ATP = 4-phospho-L-aspartate + ADP [RHEA:23776]
Step 2 of 3: aspartate-semialdehyde dehydrogenase (EC 1.2.1.11). Genes: asd (TH25_23305, A0A367WKI4), asd (TH25_20240, A0A367WRJ6), asd (TH30_05600, A0A367X2L1), asd (TH30_00105, A0A367X7N1)
  L-aspartate 4-semialdehyde + phosphate + NADP(+) = 4-phospho-L-aspartate + NADPH + H(+) [RHEA:24284]

Sub-pathway: L-methionine from L-homocysteine (MetH route)
Step 1 of 1: methionine synthase (EC 2.1.1.13). Genes: TH30_19065 (A0A367WS34), TH25_12775 (A0A367XB36)
  (6S)-5-methyl-5,6,7,8-tetrahydrofolate + L-homocysteine = (6S)-5,6,7,8-tetrahydrofolate + L-methionine [RHEA:11172]

Sub-pathway: O-acetyl-L-homoserine from L-homoserine
Step 1 of 1: homoserine O-acetyltransferase (EC 2.3.1.31). Genes: metX (TH25_15540, A0A367X1Y4), metX (TH30_04290, A0A367X7H2)
  L-homoserine + acetyl-CoA = O-acetyl-L-homoserine + CoA [RHEA:13701]

Not placed at a step:
Other members. Genes: TH30_08270 (A0A367WYW6), TH25_14050 (A0A367X4Z9)

Pathway: L-methionine biosynthesis via de novo pathway (amino-acid biosynthesis) in Thalassospira profundimaris.
